A KEGG organism pathway
Organism: Metamycoplasma salivarium (Prokaryotes > Bacteria > Mycoplasmatota > Metamycoplasma)
Derived from the reference map by orthology, which does not show that the pathway is active here.

Genes
* rplA_2 (NCTC10113_01195): large subunit ribosomal protein L1 [K02863]
* rplJ_2 (NCTC10113_01147): large subunit ribosomal protein L10 [K02864]
* rplK_2 (NCTC10113_01194): large subunit ribosomal protein L11 [K02867]
* rplM_2 (NCTC10113_01045): large subunit ribosomal protein L13 [K02871]
* rplN_2 (NCTC10113_00951): large subunit ribosomal protein L14 [K02874]
* rplO_2 (NCTC10113_00959): large subunit ribosomal protein L15 [K02876]
* rplP_2 (NCTC10113_00948): large subunit ribosomal protein L16 [K02878]
* rplQ_2 (NCTC10113_00968): large subunit ribosomal protein L17 [K02879]
* rplR_2 (NCTC10113_00957): large subunit ribosomal protein L18 [K02881]
* rplS_2 (NCTC10113_01124): large subunit ribosomal protein L19 [K02884]
* rplT_2 (NCTC10113_01566): large subunit ribosomal protein L20 [K02887]
* rplU_2 (NCTC10113_01073): large subunit ribosomal protein L21 [K02888]
* rplV_2 (NCTC10113_00946): large subunit ribosomal protein L22 [K02890]
* rplX_2 (NCTC10113_00952): large subunit ribosomal protein L24 [K02895]
* rpmA_2 (NCTC10113_01072): large subunit ribosomal protein L27 [K02899]
* rpmB_2 (NCTC10113_01503): large subunit ribosomal protein L28 [K02902]
* rpmC_2 (NCTC10113_00949): large subunit ribosomal protein L29 [K02904]
* MCYN0176 (NCTC10113_00941): large subunit ribosomal protein L3 [K02906]
* rpmE_2 (NCTC10113_00937): large subunit ribosomal protein L31 [K02909]
* rpmF_2 (NCTC10113_00969): large subunit ribosomal protein L32 [K02911]
* rpmG_2 (NCTC10113_01104): large subunit ribosomal protein L33 [K02913]
* rpmH_2 (NCTC10113_01508): large subunit ribosomal protein L34 [K02914]
* rpmI_2 (NCTC10113_01565): large subunit ribosomal protein L35 [K02916]
* rpmJ_2 (NCTC10113_00964): large subunit ribosomal protein L36 [K02919]
* rplD_2 (NCTC10113_00942): large subunit ribosomal protein L4 [K02926]
* rplE_2 (NCTC10113_00953): large subunit ribosomal protein L5 [K02931]
* rplF_2 (NCTC10113_00956): large subunit ribosomal protein L6 [K02933]
* rplL_2 (NCTC10113_01146): large subunit ribosomal protein L7/L12 [K02935]
* rpII (NCTC10113_01316): large subunit ribosomal protein L9 [K02939]
* rpsA (NCTC10113_01400): small subunit ribosomal protein S1 [K02945]
* rpsJ_2 (NCTC10113_00940): small subunit ribosomal protein S10 [K02946]
* rpsK_2 (NCTC10113_00966): small subunit ribosomal protein S11 [K02948]
* rpsL_2 (NCTC10113_01128): small subunit ribosomal protein S12 [K02950]
* rpsM_2 (NCTC10113_00965): small subunit ribosomal protein S13 [K02952]
* rpsN_2 (NCTC10113_00954): small subunit ribosomal protein S14 [K02954]
* rpsO_2 (NCTC10113_01074): small subunit ribosomal protein S15 [K02956]
* rpsP_2 (NCTC10113_01122): small subunit ribosomal protein S16 [K02959]
* rpsQ_2 (NCTC10113_00950): small subunit ribosomal protein S17 [K02961]
* rpsR_2 (NCTC10113_01318): small subunit ribosomal protein S18 [K02963]
* rpsS_2 (NCTC10113_00945): small subunit ribosomal protein S19 [K02965]
* rpsB_2 (NCTC10113_01152): small subunit ribosomal protein S2 [K02967]
* rpsC_2 (NCTC10113_00947): small subunit ribosomal protein S3 [K02982]
* rpsD_2 (NCTC10113_01027): small subunit ribosomal protein S4 [K02986]
* rpsE_2 (NCTC10113_00958): small subunit ribosomal protein S5 [K02988]
* rpsF_2 (NCTC10113_01320): small subunit ribosomal protein S6 [K02990]
* rpS7_2 (NCTC10113_01127): small subunit ribosomal protein S7 [K02992]
* rpsH_2 (NCTC10113_00955): small subunit ribosomal protein S8 [K02994]
* rpsI_2 (NCTC10113_01046): small subunit ribosomal protein S9 [K02996]

The pathway described above: Ribosome - Metamycoplasma salivarium
KEGG pathway msai03010
Class: Genetic Information Processing > Translation
